Transport reactions in the metabolic network yeastnet_v8_3_4 of Saccharomyces cerevisiae (strain ATCC 204508 / S288c) (Baker's yeast) (part 2 of 6)

- (r_1452): 500 inositol-P-ceramide C (C26) [Golgi apparatus] => 477.158351 inositol-P-ceramide backbone [Golgi apparatus] + 142.24132 C18:0 chain [cytoplasm] + 198.34884 C26:0 chain [cytoplasm]
- (r_3910): phosphatidate (1-18:1, 2-18:1) [endoplasmic reticulum membrane] <=> phosphatidate (1-18:1, 2-18:1) [cell envelope]
- (r_3365): mannosylinositol phosphorylceramide B' (C24) [Golgi apparatus] + 1-phosphatidyl-1D-myo-inositol (1-16:1, 2-16:1) [Golgi membrane] => inositol phosphomannosylinositol phosphoceramide B' (C24) [Golgi apparatus] + diglyceride (1-16:1, 2-16:1) [Golgi membrane]. Genes: IPT1
- (r_4035): 1000 triglyceride (1-18:0, 2-18:1, 3-18:1) [endoplasmic reticulum membrane] => 887.46504 triglyceride backbone [endoplasmic reticulum membrane] + 284.48264 C18:0 chain [cytoplasm] + 564.93352 C18:1 chain [cytoplasm]
- (r_4389): H+ [cytoplasm] + 2',3'-cyclic CMP [cytoplasm] <=> H+ [extracellular region] + 2',3'-cyclic CMP [extracellular region]
- (r_3568): 1-phosphatidyl-1D-myo-inositol (1-18:0, 2-18:1) [endoplasmic reticulum membrane] <=> 1-phosphatidyl-1D-myo-inositol (1-18:0, 2-18:1) [cytoplasm]
- (r_3810): 1-phosphatidyl-1D-myo-inositol (1-16:1, 2-18:1) [endoplasmic reticulum membrane] <=> 1-phosphatidyl-1D-myo-inositol (1-16:1, 2-18:1) [Golgi membrane]
- (r_4454): UMP [cytoplasm] <=> UMP [extracellular region]
- (r_4444): 2-phospho-D-glyceric acid [cytoplasm] + H+ [cytoplasm] <=> H+ [extracellular region] + 2-phospho-D-glyceric acid [extracellular region]
- (r_3701): triglyceride (1-16:0, 2-18:1, 3-16:0) [endoplasmic reticulum membrane] <=> triglyceride (1-16:0, 2-18:1, 3-16:0) [lipid particle]
- (r_3417): mannosylinositol phosphorylceramide D (C24) [Golgi apparatus] + 1-phosphatidyl-1D-myo-inositol (1-16:1, 2-18:1) [Golgi membrane] => inositol phosphomannosylinositol phosphoceramide D (C24) [Golgi apparatus] + diglyceride (1-16:1, 2-18:1) [Golgi membrane]. Genes: IPT1
- (r_1945): mannosylinositol phosphorylceramide C (C26) [endoplasmic reticulum] <=> mannosylinositol phosphorylceramide C (C26) [Golgi apparatus]
- (r_1819): guanine [cytoplasm] <=> guanine [mitochondrion]
- (r_3921): 1-phosphatidyl-1D-myo-inositol 4,5-bisphosphate (1-18:0, 2-16:1) [cell envelope] <=> 1-phosphatidyl-1D-myo-inositol 4,5-bisphosphate (1-18:0, 2-16:1) [endoplasmic reticulum membrane]
- (r_3616): 1-phosphatidyl-1D-myo-inositol 4,5-bisphosphate (1-16:0, 2-16:1) [cell envelope] <=> 1-phosphatidyl-1D-myo-inositol 4,5-bisphosphate (1-16:0, 2-16:1) [cytoplasm]
- (r_4404): H+ [cytoplasm] + Gly-Asn [cytoplasm] <=> H+ [extracellular region] + Gly-Asn [extracellular region]. Genes: DAL5 or PTR2
- (r_3700): triglyceride (1-18:1, 2-16:1, 3-18:1) [endoplasmic reticulum membrane] <=> triglyceride (1-18:1, 2-16:1, 3-18:1) [lipid particle]
- (r_2221): ATP [cytoplasm] + H2O [cytoplasm] + palmitoyl-CoA [cytoplasm] => ADP [cytoplasm] + H+ [cytoplasm] + palmitoyl-CoA [peroxisome] + phosphate [cytoplasm]. Genes: PXA1 and PXA2
- (r_4470): glycerone [cytoplasm] <=> glycerone [extracellular region]
- (r_1942): mannosylinositol phosphorylceramide A (C26) [endoplasmic reticulum] <=> mannosylinositol phosphorylceramide A (C26) [Golgi apparatus]
- (r_4620): D-mannose 6-phosphate [cytoplasm] <=> D-mannose 6-phosphate [vacuole]
- (r_3801): phosphatidate (1-16:0, 2-18:1) [endoplasmic reticulum membrane] <=> phosphatidate (1-16:0, 2-18:1) [Golgi membrane]
- (r_4459): D-mannose 1-phosphate [cytoplasm] + H+ [cytoplasm] <=> H+ [extracellular region] + D-mannose 1-phosphate [extracellular region]
- (r_3548): S-adenosyl-L-homocysteine [cytoplasm] <=> S-adenosyl-L-homocysteine [endoplasmic reticulum membrane]
- (r_3361): mannosylinositol phosphorylceramide A (C26) [Golgi apparatus] + 1-phosphatidyl-1D-myo-inositol (1-16:1, 2-18:1) [Golgi membrane] => inositol phosphomannosylinositol phosphoceramide A (C26) [Golgi apparatus] + diglyceride (1-16:1, 2-18:1) [Golgi membrane]. Genes: IPT1
- (r_4108): 1000 cardiolipin (1-16:0, 2-16:1, 3-16:0, 4-18:1) [mitochondrion] => 1379.905684 cardiolipin backbone [mitochondrion] + 512.85776 C16:0 chain [cytoplasm] + 254.413 C16:1 chain [cytoplasm] + 282.46676 C18:1 chain [cytoplasm]
- (r_3908): phosphatidate (1-16:1, 2-18:1) [endoplasmic reticulum membrane] <=> phosphatidate (1-16:1, 2-18:1) [cell envelope]
- (r_3713): triglyceride (1-18:1, 2-18:1, 3-16:0) [endoplasmic reticulum membrane] <=> triglyceride (1-18:1, 2-18:1, 3-16:0) [lipid particle]
- (r_1510): 250 mannosylinositol phosphorylceramide B' (C26) [Golgi apparatus] => 275.1149255 mannosylinositol phosphorylceramide backbone [Golgi apparatus] + 71.12066 C18:0 chain [cytoplasm] + 99.17442 C26:0 chain [cytoplasm]
- (r_3557): diglyceride (1-18:1, 2-16:1) [endoplasmic reticulum membrane] <=> diglyceride (1-18:1, 2-16:1) [cytoplasm]
- (r_1264): phosphate [mitochondrion] + succinate [cytoplasm] => phosphate [cytoplasm] + succinate [mitochondrion]. Genes: DIC1
- (r_4367): H+ [cytoplasm] + N(omega)-phospho-L-arginine [cytoplasm] <=> H+ [extracellular region] + N(omega)-phospho-L-arginine [extracellular region]
- (r_3603): H+ [cell envelope] <=> H+ [cytoplasm]
- (r_4154): H+ [cytoplasm] + diacetyl [nucleus] + NADH [nucleus] <=> NAD [nucleus] + (R)-acetoin [nucleus]. Genes: BDH2
- (r_1657): H+ [cytoplasm] + L-arginine [cytoplasm] => H+ [mitochondrion] + L-arginine [mitochondrion]. Genes: RTC2
- (r_3938): cerotic acid [endoplasmic reticulum] <=> cerotic acid [endoplasmic reticulum membrane]
- (r_2003): phenylacetaldehyde [cytoplasm] <=> phenylacetaldehyde [mitochondrion]
- (r_1183): H+ [cytoplasm] + L-alanine [cytoplasm] <=> H+ [extracellular region] + L-alanine [extracellular region]. Genes: AGP1 or DIP5 or GAP1 or BAP2 or BAP3 or PUT4 or TAT2
- (r_3633): 1-phosphatidyl-1D-myo-inositol 4,5-bisphosphate (1-16:1, 2-16:1) [nucleus] <=> 1-phosphatidyl-1D-myo-inositol 4,5-bisphosphate (1-16:1, 2-16:1) [cytoplasm]
- (r_3476): ceramide-3 (C24) [Golgi apparatus] + 1-phosphatidyl-1D-myo-inositol (1-16:0, 2-16:1) [Golgi membrane] => inositol-P-ceramide C (C24) [Golgi apparatus] + diglyceride (1-16:0, 2-16:1) [Golgi membrane]. Genes: AUR1 and KEI1
- (r_1232): dGMP [mitochondrion] + NAD [cytoplasm] => dGMP [cytoplasm] + NAD [mitochondrion]. Genes: YIA6
- (r_0770): H+ [cytoplasm] + NADH [cytoplasm] + ubiquinone-6 [mitochondrion] => NAD [cytoplasm] + ubiquinol-6 [mitochondrion]. Genes: NDE1 or NDE2
- (r_4083): 500 phosphatidate (1-16:1, 2-18:1) [endoplasmic reticulum membrane] => 336.461911 phosphatidate backbone [endoplasmic reticulum membrane] + 127.2065 C16:1 chain [cytoplasm] + 141.23338 C18:1 chain [cytoplasm]
- (r_1451): 500 inositol-P-ceramide C (C24) [Golgi apparatus] => 463.131471 inositol-P-ceramide backbone [Golgi apparatus] + 142.24132 C18:0 chain [cytoplasm] + 184.32196 C24:0 chain [cytoplasm]
- (r_3651): ATP [cytoplasm] <=> ATP [vacuolar membrane]
- (r_3682): myristate [endoplasmic reticulum membrane] <=> myristate [lipid particle]
- (r_0271): chitin [cytoplasm] + H2O [cytoplasm] => acetate [cytoplasm] + chitosan [cell envelope] + H+ [cytoplasm]. Genes: CDA1 or CDA2
- (r_2192): oleate [cytoplasm] <=> oleate [extracellular region]
- (r_1201): H+ [cytoplasm] + L-histidine [cytoplasm] <=> H+ [extracellular region] + L-histidine [extracellular region]. Genes: GAP1 or TAT1 or HIP1
- (r_4401): H+ [cytoplasm] + Ala-Thr [cytoplasm] <=> H+ [vacuole] + Ala-Thr [vacuole]
- (r_1212): H+ [vacuole] + L-lysine [cytoplasm] => H+ [cytoplasm] + L-lysine [vacuole]. Genes: VBA2 or VBA1 or VBA3 or YPQ1
- (r_3892): phosphatidylethanolamine (1-18:1, 2-18:1) [endoplasmic reticulum membrane] <=> phosphatidylethanolamine (1-18:1, 2-18:1) [cell envelope]. Genes: DRS2
- (r_3636): 1-phosphatidyl-1D-myo-inositol 4,5-bisphosphate (1-16:0, 2-18:1) [nucleus] <=> 1-phosphatidyl-1D-myo-inositol 4,5-bisphosphate (1-16:0, 2-18:1) [cytoplasm]
- (r_3442): ceramide-1 (C26) [Golgi apparatus] + 1-phosphatidyl-1D-myo-inositol (1-18:0, 2-18:1) [Golgi membrane] => inositol-P-ceramide A (C26) [Golgi apparatus] + diglyceride (1-18:0, 2-18:1) [Golgi membrane]. Genes: AUR1 and KEI1
- (r_3903): phosphatidate (1-16:0, 2-16:1) [endoplasmic reticulum membrane] <=> phosphatidate (1-16:0, 2-16:1) [cell envelope]
- (r_3525): H+ [cytoplasm] <=> H+ [endoplasmic reticulum membrane]
- (r_3937): lignoceric acid [endoplasmic reticulum] <=> lignoceric acid [endoplasmic reticulum membrane]
- (r_1895): L-homoserine [cytoplasm] <=> L-homoserine [extracellular region]
- (r_4421): H+ [cytoplasm] + 2-hydroxyethane-1-sulfonate [cytoplasm] <=> H+ [extracellular region] + 2-hydroxyethane-1-sulfonate [extracellular region]
- (r_3575): lauroyl-CoA [cytoplasm] <=> lauroyl-CoA [lipid particle]
- (r_1103): 5-formyltetrahydrofolic acid [cytoplasm] <=> 5-formyltetrahydrofolic acid [extracellular region]
- (r_4057): phosphatidate backbone [endoplasmic reticulum membrane] => phosphatidate backbone [cytoplasm]
- (r_1923): inositol phosphomannosylinositol phosphoceramide C (C24) [endoplasmic reticulum] <=> inositol phosphomannosylinositol phosphoceramide C (C24) [Golgi apparatus]
- (r_1926): inositol phosphomannosylinositol phosphoceramide B (C26) [endoplasmic reticulum] <=> inositol phosphomannosylinositol phosphoceramide B (C26) [Golgi apparatus]
- (r_1684): choline [cell envelope] <=> choline [cytoplasm]. Genes: HNM1 or PNS1
- (r_1929): inositol phosphomannosylinositol phosphoceramide D (C26) [endoplasmic reticulum] <=> inositol phosphomannosylinositol phosphoceramide D (C26) [Golgi apparatus]
- (r_3729): zymosteryl palmitoleate [endoplasmic reticulum membrane] <=> zymosteryl palmitoleate [lipid particle]
- (r_3645): diglyceride (1-16:1, 2-18:1) [cytoplasm] <=> diglyceride (1-16:1, 2-18:1) [nucleus]
- (r_3483): ceramide-3 (C24) [Golgi apparatus] + 1-phosphatidyl-1D-myo-inositol (1-18:1, 2-18:1) [Golgi membrane] => inositol-P-ceramide C (C24) [Golgi apparatus] + diglyceride (1-18:1, 2-18:1) [Golgi membrane]. Genes: AUR1 and KEI1
- (r_2107): zymosterol [cell envelope] <=> zymosterol [cytoplasm]. Genes: AUS1 or PDR11
- (r_3941): 1-phosphatidyl-1D-myo-inositol 3-phosphate (1-16:0, 2-16:1) [vacuolar membrane] <=> 1-phosphatidyl-1D-myo-inositol 3-phosphate (1-16:0, 2-16:1) [Golgi membrane]
- (r_4610): UDP [cytoplasm] <=> UDP [nucleus]
- (r_1882): (R)-carnitine [mitochondrion] => (R)-carnitine [cytoplasm]. Genes: CRC1
- (r_3734): phosphatidylcholine (1-18:1, 2-16:1) [endoplasmic reticulum membrane] <=> phosphatidylcholine (1-18:1, 2-16:1) [lipid particle]
- (r_3753): 1-acylglycerophosphoethanolamine (18:0) [endoplasmic reticulum membrane] <=> 1-acylglycerophosphoethanolamine (18:0) [lipid particle]
- (r_3404): mannosylinositol phosphorylceramide C (C26) [Golgi apparatus] + 1-phosphatidyl-1D-myo-inositol (1-16:0, 2-16:1) [Golgi membrane] => inositol phosphomannosylinositol phosphoceramide C (C26) [Golgi apparatus] + diglyceride (1-16:0, 2-16:1) [Golgi membrane]. Genes: IPT1
- (r_3885): phosphatidylethanolamine (1-16:0, 2-16:1) [endoplasmic reticulum membrane] <=> phosphatidylethanolamine (1-16:0, 2-16:1) [cell envelope]. Genes: DRS2
- (r_3502): ceramide-4 (C26) [Golgi apparatus] + 1-phosphatidyl-1D-myo-inositol (1-18:0, 2-16:1) [Golgi membrane] => inositol-P-ceramide D (C26) [Golgi apparatus] + diglyceride (1-18:0, 2-16:1) [Golgi membrane]. Genes: AUR1 and KEI1
- (r_4029): 1000 triglyceride (1-18:1, 2-18:1, 3-18:0) [endoplasmic reticulum membrane] => 887.46504 triglyceride backbone [endoplasmic reticulum membrane] + 284.48264 C18:0 chain [cytoplasm] + 564.93352 C18:1 chain [cytoplasm]
- (r_1132): cytidine [extracellular region] + H+ [extracellular region] => cytidine [cytoplasm] + H+ [cytoplasm]. Genes: FUN26
- (r_3640): diglyceride (1-16:0, 2-16:1) [cytoplasm] <=> diglyceride (1-16:0, 2-16:1) [nucleus]
- (r_3559): diglyceride (1-16:1, 2-18:1) [endoplasmic reticulum membrane] <=> diglyceride (1-16:1, 2-18:1) [cytoplasm]
- (r_1826): H+ [cytoplasm] <=> H+ [Golgi apparatus]
- (r_1125): choline [extracellular region] + H+ [extracellular region] => choline [cytoplasm] + H+ [cytoplasm]. Genes: HNM1
- (r_3844): 1-phosphatidyl-1D-myo-inositol (1-18:1, 2-18:1) [endoplasmic reticulum membrane] <=> 1-phosphatidyl-1D-myo-inositol (1-18:1, 2-18:1) [vacuolar membrane]
- (r_4127): 1000 cardiolipin (1-18:1, 2-16:1, 3-16:1, 4-18:1) [mitochondrion] => 1401.911804 cardiolipin backbone [mitochondrion] + 508.826 C16:1 chain [cytoplasm] + 564.93352 C18:1 chain [cytoplasm]
- (r_3370): mannosylinositol phosphorylceramide B' (C24) [Golgi apparatus] + 1-phosphatidyl-1D-myo-inositol (1-18:0, 2-18:1) [Golgi membrane] => inositol phosphomannosylinositol phosphoceramide B' (C24) [Golgi apparatus] + diglyceride (1-18:0, 2-18:1) [Golgi membrane]. Genes: IPT1
- (r_1943): mannosylinositol phosphorylceramide B (C26) [endoplasmic reticulum] <=> mannosylinositol phosphorylceramide B (C26) [Golgi apparatus]
- (r_4115): 1000 cardiolipin (1-16:1, 2-16:1, 3-16:1, 4-18:1) [mitochondrion] => 1373.858044 cardiolipin backbone [mitochondrion] + 763.239 C16:1 chain [cytoplasm] + 282.46676 C18:1 chain [cytoplasm]
- (r_3671): oleoyl-CoA [cytoplasm] <=> oleoyl-CoA [mitochondrion]
- (r_3699): triglyceride (1-18:1, 2-16:1, 3-18:0) [endoplasmic reticulum membrane] <=> triglyceride (1-18:1, 2-16:1, 3-18:0) [lipid particle]
- (r_4014): 1000 triglyceride (1-16:0, 2-16:1, 3-16:1) [endoplasmic reticulum membrane] => 803.30376 triglyceride backbone [endoplasmic reticulum membrane] + 256.42888 C16:0 chain [cytoplasm] + 508.826 C16:1 chain [cytoplasm]
- (r_3817): phosphatidyl-L-serine (1-16:0, 2-18:1) [endoplasmic reticulum membrane] <=> phosphatidyl-L-serine (1-16:0, 2-18:1) [Golgi membrane]. Genes: NEO1 or DNF3
- (r_4147): 1000 cardiolipin (1-16:1, 2-16:1, 3-18:1, 4-18:1) [mitochondrion] => 1401.911804 cardiolipin backbone [mitochondrion] + 508.826 C16:1 chain [cytoplasm] + 564.93352 C18:1 chain [cytoplasm]
- (r_1151): FADH2 [mitochondrion] => FADH2 [cytoplasm]. Genes: FLX1
- (r_1696): carbon dioxide [cytoplasm] <=> carbon dioxide [mitochondrion]
- (r_3587): diphosphate [cytoplasm] <=> diphosphate [lipid particle]
- (r_3738): phosphatidylcholine (1-18:1, 2-18:1) [endoplasmic reticulum membrane] <=> phosphatidylcholine (1-18:1, 2-18:1) [lipid particle]
- (r_4369): H+ [cytoplasm] + triphosphate [cytoplasm] <=> H+ [extracellular region] + triphosphate [extracellular region]
- (r_1836): palmitoleate [cytoplasm] <=> palmitoleate [extracellular region]
- (r_2105): xylitol [cytoplasm] <=> xylitol [extracellular region]. Genes: FPS1 or HXT15
- (r_3402): mannosylinositol phosphorylceramide C (C24) [Golgi apparatus] + 1-phosphatidyl-1D-myo-inositol (1-18:0, 2-18:1) [Golgi membrane] => inositol phosphomannosylinositol phosphoceramide C (C24) [Golgi apparatus] + diglyceride (1-18:0, 2-18:1) [Golgi membrane]. Genes: IPT1
- (r_3983): 500 phosphatidyl-L-serine (1-16:0, 2-18:1) [endoplasmic reticulum membrane] => 381.008971 phosphatidyl-L-serine backbone [endoplasmic reticulum membrane] + 128.21444 C16:0 chain [cytoplasm] + 141.23338 C18:1 chain [cytoplasm]
- (r_3581): glycerol 3-phosphate [cytoplasm] <=> glycerol 3-phosphate [lipid particle]
- (r_0226): ADP [mitochondrion] + 3 H+ [cytoplasm] + phosphate [mitochondrion] => ATP [mitochondrion] + 2 H+ [mitochondrion] + H2O [mitochondrion]. Genes: (ATP10 and ATP11 and ATP12 and ATP14 and ATP15 and ATP6 and ATP7 and ATP8 and OLI1 and ATP1 and ATP2 and ATP16 and ATP4 and ATP3 and ATP17 and ATP5 and YCL005W__45__A and YDR322C__45__A and YML081C__45__A and YOL077W__45__A) or (ATP14 and ATP15 and ATP6 and ATP7 and ATP8 and OLI1 and ATP1 and ATP2 and ATP16 and ATP4 and ATP3 and ATP17 and ATP20 and ATP5 and YML081C__45__A) or (ATP14 and ATP15 and ATP6 and ATP7 and ATP8 and OLI1 and ATP1 and ATP2 and ATP16 and ATP4 and ATP3 and ATP17 and ATP5 and YDR322C__45__A and YML081C__45__A)
- (r_1254): H+ [cytoplasm] + pyruvate [cytoplasm] <=> H+ [extracellular region] + pyruvate [extracellular region]. Genes: JEN1
- (r_4405): glycerol 1-phosphate [cytoplasm] <=> glycerol 1-phosphate [extracellular region]
- (r_4084): 500 phosphatidate (1-18:0, 2-16:1) [endoplasmic reticulum membrane] => 337.469851 phosphatidate backbone [endoplasmic reticulum membrane] + 127.2065 C16:1 chain [cytoplasm] + 142.24132 C18:0 chain [cytoplasm]
- (r_3455): ceramide-2' (C26) [Golgi apparatus] + 1-phosphatidyl-1D-myo-inositol (1-18:1, 2-16:1) [Golgi membrane] => inositol-P-ceramide B' (C26) [Golgi apparatus] + diglyceride (1-18:1, 2-16:1) [Golgi membrane]. Genes: AUR1 and KEI1
- (r_3386): mannosylinositol phosphorylceramide B (C24) [Golgi apparatus] + 1-phosphatidyl-1D-myo-inositol (1-18:0, 2-18:1) [Golgi membrane] => inositol phosphomannosylinositol phosphoceramide B (C24) [Golgi apparatus] + diglyceride (1-18:0, 2-18:1) [Golgi membrane]. Genes: IPT1
- (r_3726): fecosteryl oleate [endoplasmic reticulum membrane] <=> fecosteryl oleate [lipid particle]
- (r_3520): oleoyl-CoA [cytoplasm] <=> oleoyl-CoA [endoplasmic reticulum membrane]
- (r_1456): 500 inositol-P-ceramide B (C26) [Golgi apparatus] => 469.158651 inositol-P-ceramide backbone [Golgi apparatus] + 142.24132 C18:0 chain [cytoplasm] + 198.34884 C26:0 chain [cytoplasm]
- (r_3532): NADH [cytoplasm] <=> NADH [endoplasmic reticulum membrane]
- (r_1661): ATP [cytoplasm] <=> ATP [endoplasmic reticulum]
- (r_3935): 1-phosphatidyl-1D-myo-inositol (1-18:0, 2-18:1) [endoplasmic reticulum membrane] <=> 1-phosphatidyl-1D-myo-inositol (1-18:0, 2-18:1) [nucleus]
- (r_3875): 1-phosphatidyl-1D-myo-inositol (1-18:0, 2-18:1) [endoplasmic reticulum membrane] <=> 1-phosphatidyl-1D-myo-inositol (1-18:0, 2-18:1) [cell envelope]
- (r_3553): zymosterol [cytoplasm] <=> zymosterol [endoplasmic reticulum membrane]
- (r_4450): 3-phospho-serine [cytoplasm] + H+ [cytoplasm] <=> H+ [extracellular region] + 3-phospho-serine [extracellular region]
- (r_1256): S-adenosyl-L-methionine [cytoplasm] <=> S-adenosyl-L-methionine [mitochondrion]. Genes: PET8
- (r_3377): mannosylinositol phosphorylceramide B' (C26) [Golgi apparatus] + 1-phosphatidyl-1D-myo-inositol (1-16:1, 2-18:1) [Golgi membrane] => inositol phosphomannosylinositol phosphoceramide B' (C26) [Golgi apparatus] + diglyceride (1-16:1, 2-18:1) [Golgi membrane]. Genes: IPT1
- (r_4139): 1000 cardiolipin (1-16:1, 2-18:1, 3-16:1, 4-18:1) [mitochondrion] => 1401.911804 cardiolipin backbone [mitochondrion] + 508.826 C16:1 chain [cytoplasm] + 564.93352 C18:1 chain [cytoplasm]
- (r_4276): H+ [cytoplasm] + 2 iron(2+) [cytoplasm] + NADP(+) [cytoplasm] <=> NADPH [cytoplasm] + 2 iron(3+) [vacuole]. Genes: FRE6
- (r_3352): mannosylinositol phosphorylceramide A (C24) [Golgi apparatus] + 1-phosphatidyl-1D-myo-inositol (1-16:0, 2-18:1) [Golgi membrane] => inositol phosphomannosylinositol phosphoceramide A (C24) [Golgi apparatus] + diglyceride (1-16:0, 2-18:1) [Golgi membrane]. Genes: IPT1
- (r_1822): guanosine [cytoplasm] => guanosine [mitochondrion]
- (r_4106): 1000 cardiolipin (1-16:0, 2-16:1, 3-18:0, 4-16:1) [mitochondrion] => 1379.905684 cardiolipin backbone [mitochondrion] + 256.42888 C16:0 chain [cytoplasm] + 508.826 C16:1 chain [cytoplasm] + 284.48264 C18:0 chain [cytoplasm]
- (r_1111): ADP [peroxisome] + ATP [cytoplasm] + H+ [peroxisome] => ADP [cytoplasm] + ATP [peroxisome] + H+ [cytoplasm]. Genes: ANT1
- (r_3901): lignoceric acid [cell envelope] <=> lignoceric acid [endoplasmic reticulum membrane]
- (r_1659): L-aspartate [cytoplasm] + L-glutamate [peroxisome] <=> L-aspartate [peroxisome] + L-glutamate [cytoplasm]
- (r_1673): (R)-carnitine [cytoplasm] => (R)-carnitine [peroxisome]
- (r_4452): myo-inositol hexakisphosphate [cytoplasm] <=> myo-inositol hexakisphosphate [extracellular region]
- (r_3955): 1-phosphatidyl-1D-myo-inositol 3,5-bisphosphate (1-18:0, 2-18:1) [vacuolar membrane] <=> 1-phosphatidyl-1D-myo-inositol 3,5-bisphosphate (1-18:0, 2-18:1) [cell envelope]
- (r_3524): hexacosanoyl-CoA [cytoplasm] <=> hexacosanoyl-CoA [endoplasmic reticulum membrane]
- (r_4237): H2O [vacuole] + Ca(2+) [cytoplasm] + ATP [vacuole] => H+ [vacuole] + phosphate [vacuole] + Ca(2+) [vacuole] + ADP [vacuole]. Genes: PMC1
- (r_3480): ceramide-3 (C24) [Golgi apparatus] + 1-phosphatidyl-1D-myo-inositol (1-16:0, 2-18:1) [Golgi membrane] => inositol-P-ceramide C (C24) [Golgi apparatus] + diglyceride (1-16:0, 2-18:1) [Golgi membrane]. Genes: AUR1 and KEI1
- (r_3431): ceramide-1 (C24) [Golgi apparatus] + 1-phosphatidyl-1D-myo-inositol (1-18:1, 2-16:1) [Golgi membrane] => inositol-P-ceramide A (C24) [Golgi apparatus] + diglyceride (1-18:1, 2-16:1) [Golgi membrane]. Genes: AUR1 and KEI1
- (r_4093): 1000 diglyceride (1-18:0, 2-18:1) [endoplasmic reticulum membrane] => 623.01356 diglyceride backbone [endoplasmic reticulum membrane] + 284.48264 C18:0 chain [cytoplasm] + 282.46676 C18:1 chain [cytoplasm]
- (r_2022): protoporphyrinogen [cytoplasm] <=> protoporphyrinogen [mitochondrion]
- (r_3863): 1-phosphatidyl-1D-myo-inositol 3-phosphate (1-18:0, 2-16:1) [vacuolar membrane] <=> 1-phosphatidyl-1D-myo-inositol 3-phosphate (1-18:0, 2-16:1) [endoplasmic reticulum membrane]
- (r_1597): (S)-3-methyl-2-oxopentanoate [cytoplasm] <=> (S)-3-methyl-2-oxopentanoate [extracellular region]
- (r_2042): S-adenosyl-L-homocysteine [cytoplasm] <=> S-adenosyl-L-homocysteine [mitochondrion]
- (r_3446): ceramide-2' (C24) [Golgi apparatus] + 1-phosphatidyl-1D-myo-inositol (1-18:0, 2-16:1) [Golgi membrane] => inositol-P-ceramide B' (C24) [Golgi apparatus] + diglyceride (1-18:0, 2-16:1) [Golgi membrane]. Genes: AUR1 and KEI1
- (r_4453): D-glucose 6-phosphate [cytoplasm] <=> D-glucose 6-phosphate [extracellular region]
- (r_3425): mannosylinositol phosphorylceramide D (C26) [Golgi apparatus] + 1-phosphatidyl-1D-myo-inositol (1-16:1, 2-18:1) [Golgi membrane] => inositol phosphomannosylinositol phosphoceramide D (C26) [Golgi apparatus] + diglyceride (1-16:1, 2-18:1) [Golgi membrane]. Genes: IPT1
- (r_3990): 500 phosphatidylcholine (1-18:0, 2-16:1) [endoplasmic reticulum membrane] => 372.044691 phosphatidylcholine backbone [endoplasmic reticulum membrane] + 127.2065 C16:1 chain [cytoplasm] + 142.24132 C18:0 chain [cytoplasm]
- (r_1517): 250 mannosylinositol phosphorylceramide D (C24) [Golgi apparatus] => 276.1011855 mannosylinositol phosphorylceramide backbone [Golgi apparatus] + 71.12066 C18:0 chain [cytoplasm] + 92.16098 C24:0 chain [cytoplasm]
- (r_3843): 1-phosphatidyl-1D-myo-inositol (1-18:0, 2-18:1) [endoplasmic reticulum membrane] <=> 1-phosphatidyl-1D-myo-inositol (1-18:0, 2-18:1) [vacuolar membrane]
- (r_3764): phosphatidate (1-16:1, 2-18:1) [endoplasmic reticulum membrane] <=> phosphatidate (1-16:1, 2-18:1) [mitochondrion]
- (r_3634): 1-phosphatidyl-1D-myo-inositol 4,5-bisphosphate (1-18:0, 2-16:1) [nucleus] <=> 1-phosphatidyl-1D-myo-inositol 4,5-bisphosphate (1-18:0, 2-16:1) [cytoplasm]
- (r_4623): H+ [cytoplasm] + L-cysteinylglycine [cytoplasm] <=> H+ [mitochondrion] + L-cysteinylglycine [mitochondrion]
- (r_1795): formate [cytoplasm] <=> formate [extracellular region]. Genes: AQR1
- (r_3877): phosphatidylcholine (1-16:0, 2-16:1) [endoplasmic reticulum membrane] <=> phosphatidylcholine (1-16:0, 2-16:1) [cell envelope]
- (r_3639): 1-phosphatidyl-1D-myo-inositol 4,5-bisphosphate (1-18:1, 2-18:1) [nucleus] <=> 1-phosphatidyl-1D-myo-inositol 4,5-bisphosphate (1-18:1, 2-18:1) [cytoplasm]
- (r_3515): lauroyl-CoA [cytoplasm] <=> lauroyl-CoA [endoplasmic reticulum membrane]
- (r_2085): tryptophol [cytoplasm] <=> tryptophol [mitochondrion]
- (r_3825): phosphatidylethanolamine (1-16:0, 2-18:1) [Golgi membrane] <=> phosphatidylethanolamine (1-16:0, 2-18:1) [endoplasmic reticulum membrane]. Genes: DRS2
- (r_0006): UDP-D-glucose [cytoplasm] => (1->6)-beta-D-glucan [cell envelope] + H+ [cytoplasm] + UDP [cytoplasm]. Genes: KRE6 or SKN1
- (r_3846): phosphatidyl-L-serine (1-16:1, 2-16:1) [endoplasmic reticulum membrane] <=> phosphatidyl-L-serine (1-16:1, 2-16:1) [vacuolar membrane]
- (r_4099): 500 phosphatidylglycerol (1-16:1, 2-16:1) [mitochondrion] => 359.474751 phosphatidylglycerol backbone [mitochondrion] + 254.413 C16:1 chain [cytoplasm]
- (r_4069): 250 ceramide-2 (C26) [Golgi apparatus] => 174.04875 ceramide backbone [Golgi apparatus] + 71.12066 C18:0 chain [cytoplasm] + 99.17442 C26:0 chain [cytoplasm]
- (r_3914): 1-phosphatidyl-1D-myo-inositol 4-phosphate (1-18:1, 2-16:1) [cell envelope] <=> 1-phosphatidyl-1D-myo-inositol 4-phosphate (1-18:1, 2-16:1) [endoplasmic reticulum membrane]
- (r_1511): 250 mannosylinositol phosphorylceramide C (C24) [Golgi apparatus] => 272.1013355 mannosylinositol phosphorylceramide backbone [Golgi apparatus] + 71.12066 C18:0 chain [cytoplasm] + 92.16098 C24:0 chain [cytoplasm]
- (r_3615): hexacosanoyl-CoA [cytoplasm] <=> hexacosanoyl-CoA [cell envelope]
- (r_3554): diglyceride (1-16:0, 2-16:1) [endoplasmic reticulum membrane] <=> diglyceride (1-16:0, 2-16:1) [cytoplasm]
- (r_1854): inositol-P-ceramide C (C24) [endoplasmic reticulum] <=> inositol-P-ceramide C (C24) [Golgi apparatus]
- (r_3465): ceramide-2 (C24) [Golgi apparatus] + 1-phosphatidyl-1D-myo-inositol (1-16:1, 2-18:1) [Golgi membrane] => inositol-P-ceramide B (C24) [Golgi apparatus] + diglyceride (1-16:1, 2-18:1) [Golgi membrane]. Genes: AUR1 and KEI1
- (r_3688): triglyceride (1-16:0, 2-16:1, 3-18:1) [endoplasmic reticulum membrane] <=> triglyceride (1-16:0, 2-16:1, 3-18:1) [lipid particle]
- (r_3739): phosphatidylethanolamine (1-16:0, 2-16:1) [endoplasmic reticulum membrane] <=> phosphatidylethanolamine (1-16:0, 2-16:1) [lipid particle]
- (r_1488): 500 inositol phosphomannosylinositol phosphoceramide D (C26) [Golgi apparatus] => 687.290402 inositol phosphomannosylinositol phosphoceramide backbone [Golgi apparatus] + 142.24132 C18:0 chain [cytoplasm] + 198.34884 C26:0 chain [cytoplasm]
- (r_4126): 1000 cardiolipin (1-18:1, 2-16:1, 3-16:0, 4-18:1) [mitochondrion] => 1405.943564 cardiolipin backbone [mitochondrion] + 256.42888 C16:0 chain [cytoplasm] + 254.413 C16:1 chain [cytoplasm] + 564.93352 C18:1 chain [cytoplasm]
- (r_4433): thymidine 3'-monophosphate [cytoplasm] <=> thymidine 3'-monophosphate [extracellular region]
- (r_3759): phosphatidate (1-16:0, 2-16:1) [endoplasmic reticulum membrane] <=> phosphatidate (1-16:0, 2-16:1) [mitochondrion]
- (r_3495): ceramide-4 (C24) [Golgi apparatus] + 1-phosphatidyl-1D-myo-inositol (1-18:1, 2-16:1) [Golgi membrane] => inositol-P-ceramide D (C24) [Golgi apparatus] + diglyceride (1-18:1, 2-16:1) [Golgi membrane]. Genes: AUR1 and KEI1
- (r_1575): 2-methylbutanol [cytoplasm] <=> 2-methylbutanol [extracellular region]
- (r_4023): 1000 triglyceride (1-16:0, 2-18:1, 3-18:0) [endoplasmic reticulum membrane] => 861.42716 triglyceride backbone [endoplasmic reticulum membrane] + 256.42888 C16:0 chain [cytoplasm] + 284.48264 C18:0 chain [cytoplasm] + 282.46676 C18:1 chain [cytoplasm]
- (r_3936): 1-phosphatidyl-1D-myo-inositol (1-18:1, 2-18:1) [endoplasmic reticulum membrane] <=> 1-phosphatidyl-1D-myo-inositol (1-18:1, 2-18:1) [nucleus]
- (r_3822): phosphatidylethanolamine (1-16:1, 2-16:1) [Golgi membrane] <=> phosphatidylethanolamine (1-16:1, 2-16:1) [endoplasmic reticulum membrane]. Genes: DRS2
- (r_3794): diglyceride (1-16:1, 2-18:1) [endoplasmic reticulum membrane] <=> diglyceride (1-16:1, 2-18:1) [Golgi membrane]
- (r_1766): farnesyl diphosphate [cytoplasm] <=> farnesyl diphosphate [mitochondrion]
- (r_3736): phosphatidylcholine (1-16:1, 2-18:1) [endoplasmic reticulum membrane] <=> phosphatidylcholine (1-16:1, 2-18:1) [lipid particle]
- (r_1606): 4-aminobenzoate [cytoplasm] <=> 4-aminobenzoate [mitochondrion]
- (r_4151): 1000 cardiolipin (1-16:1, 2-18:1, 3-18:1, 4-18:1) [mitochondrion] => 1429.965564 cardiolipin backbone [mitochondrion] + 254.413 C16:1 chain [cytoplasm] + 847.40028 C18:1 chain [cytoplasm]
- (r_4025): 1000 triglyceride (1-16:1, 2-18:1, 3-18:0) [endoplasmic reticulum membrane] => 859.41128 triglyceride backbone [endoplasmic reticulum membrane] + 254.413 C16:1 chain [cytoplasm] + 284.48264 C18:0 chain [cytoplasm] + 282.46676 C18:1 chain [cytoplasm]
- (r_1226): (S)-malate [cytoplasm] + phosphate [mitochondrion] => (S)-malate [mitochondrion] + phosphate [cytoplasm]. Genes: DIC1
- (r_3577): palmitoyl-CoA [cytoplasm] <=> palmitoyl-CoA [lipid particle]
- (r_3894): phosphatidyl-L-serine (1-16:1, 2-16:1) [endoplasmic reticulum membrane] <=> phosphatidyl-L-serine (1-16:1, 2-16:1) [cell envelope]. Genes: NEO1
- (r_3406): mannosylinositol phosphorylceramide C (C26) [Golgi apparatus] + 1-phosphatidyl-1D-myo-inositol (1-18:0, 2-16:1) [Golgi membrane] => inositol phosphomannosylinositol phosphoceramide C (C26) [Golgi apparatus] + diglyceride (1-18:0, 2-16:1) [Golgi membrane]. Genes: IPT1
- (r_1835): palmitate [cytoplasm] <=> palmitate [extracellular region]
- (r_3687): triglyceride (1-16:0, 2-16:1, 3-18:0) [endoplasmic reticulum membrane] <=> triglyceride (1-16:0, 2-16:1, 3-18:0) [lipid particle]
- (r_4427): H+ [cytoplasm] + N(alpha)-acetyl-L-methionine [cytoplasm] <=> H+ [extracellular region] + N(alpha)-acetyl-L-methionine [extracellular region]
- (r_1214): H+ [cytoplasm] + L-methionine [cytoplasm] <=> H+ [extracellular region] + L-methionine [extracellular region]. Genes: AGP1 or GAP1 or GNP1 or BAP2 or BAP3 or MUP1 or MUP3
- (r_3438): ceramide-1 (C26) [Golgi apparatus] + 1-phosphatidyl-1D-myo-inositol (1-18:0, 2-16:1) [Golgi membrane] => inositol-P-ceramide A (C26) [Golgi apparatus] + diglyceride (1-18:0, 2-16:1) [Golgi membrane]. Genes: AUR1 and KEI1
- (r_4146): 1000 cardiolipin (1-16:0, 2-16:1, 3-18:1, 4-18:1) [mitochondrion] => 1403.927684 cardiolipin backbone [mitochondrion] + 256.42888 C16:0 chain [cytoplasm] + 254.413 C16:1 chain [cytoplasm] + 564.93352 C18:1 chain [cytoplasm]
- (r_1747): diphosphate [cytoplasm] <=> diphosphate [peroxisome]
- (r_4483): H+ [cytoplasm] + L-glycine [cytoplasm] <=> H+ [vacuole] + L-glycine [vacuole]
- (r_1908): L-glucitol [cytoplasm] <=> L-glucitol [extracellular region]. Genes: HXT15 or HXT13 or HXT16 or HXT17
- (r_1777): myristate [cytoplasm] <=> myristate [extracellular region]
- (r_1746): dihydroxyacetone phosphate [cytoplasm] <=> dihydroxyacetone phosphate [mitochondrion]
- (r_1622): 5-aminolevulinate [cytoplasm] <=> 5-aminolevulinate [mitochondrion]
- (r_1173): H+ [cytoplasm] + L-glycine [cytoplasm] <=> H+ [extracellular region] + L-glycine [extracellular region]. Genes: AGP1 or DIP5 or GAP1 or PUT4 or TAT2
- (r_3924): 1-phosphatidyl-1D-myo-inositol 4,5-bisphosphate (1-16:1, 2-18:1) [cell envelope] <=> 1-phosphatidyl-1D-myo-inositol 4,5-bisphosphate (1-16:1, 2-18:1) [endoplasmic reticulum membrane]
- (r_2190): butyrate [extracellular region] <=> butyrate [cytoplasm]. Genes: AQR1
- (r_3381): mannosylinositol phosphorylceramide B (C24) [Golgi apparatus] + 1-phosphatidyl-1D-myo-inositol (1-16:1, 2-16:1) [Golgi membrane] => inositol phosphomannosylinositol phosphoceramide B (C24) [Golgi apparatus] + diglyceride (1-16:1, 2-16:1) [Golgi membrane]. Genes: IPT1
- (r_4429): H+ [cytoplasm] + Ala-His [cytoplasm] <=> H+ [extracellular region] + Ala-His [extracellular region]. Genes: DAL5 or PTR2
- (r_4627): UDP-D-glucose [cytoplasm] <=> UDP-D-glucose [endoplasmic reticulum]
- (r_1688): citrate [cytoplasm] + isocitrate [peroxisome] <=> citrate [peroxisome] + isocitrate [cytoplasm]
- (r_1239): H+ [cytoplasm] + oxaloacetate [cytoplasm] => H+ [mitochondrion] + oxaloacetate [mitochondrion]. Genes: OAC1
- (r_4588): chloride [cytoplasm] <=> chloride [extracellular region]. Genes: BOR1
- (r_4308): H2O [endoplasmic reticulum membrane] + ATP [endoplasmic reticulum membrane] + phospholipid [endoplasmic reticulum membrane] => H+ [endoplasmic reticulum membrane] + phosphate [endoplasmic reticulum membrane] + phospholipid [Golgi membrane] + ADP [endoplasmic reticulum membrane]. Genes: DNF3
- (r_3675): diglyceride (1-18:1, 2-16:1) [cytoplasm] <=> diglyceride (1-18:1, 2-16:1) [mitochondrion]
- (r_3708): triglyceride (1-16:1, 2-18:1, 3-18:1) [endoplasmic reticulum membrane] <=> triglyceride (1-16:1, 2-18:1, 3-18:1) [lipid particle]
- (r_3757): phosphatidate (1-18:0, 2-18:1) [endoplasmic reticulum membrane] <=> phosphatidate (1-18:0, 2-18:1) [lipid particle]
- (r_3610): stearate [cytoplasm] <=> stearate [cell envelope]
- (r_3803): phosphatidate (1-18:0, 2-18:1) [endoplasmic reticulum membrane] <=> phosphatidate (1-18:0, 2-18:1) [Golgi membrane]
- (r_1735): 2'-deoxyuridine [extracellular region] => 2'-deoxyuridine [cytoplasm]. Genes: FUI1
- (r_3954): 1-phosphatidyl-1D-myo-inositol 3,5-bisphosphate (1-16:1, 2-18:1) [vacuolar membrane] <=> 1-phosphatidyl-1D-myo-inositol 3,5-bisphosphate (1-16:1, 2-18:1) [cell envelope]
- (r_4337): ADP [mitochondrion] + H+ [mitochondrion] + phosphate [mitochondrion] + porphyrin [cytoplasm] <=> ATP [mitochondrion] + H2O [mitochondrion] + porphyrin [mitochondrion]. Genes: ATM1
- (r_1910): L-sorbose [cytoplasm] <=> L-sorbose [extracellular region]. Genes: HXT15 or HXT10 or HXT11 or HXT13 or HXT16 or HXT17 or HXT1 or HXT2 or HXT3 or HXT4 or HXT5 or HXT6 or HXT7 or HXT8 or HXT9
- (r_3351): mannosylinositol phosphorylceramide A (C24) [Golgi apparatus] + 1-phosphatidyl-1D-myo-inositol (1-18:1, 2-16:1) [Golgi membrane] => inositol phosphomannosylinositol phosphoceramide A (C24) [Golgi apparatus] + diglyceride (1-18:1, 2-16:1) [Golgi membrane]. Genes: IPT1
- (r_4010): 1000 triglyceride (1-18:0, 2-16:1, 3-16:0) [endoplasmic reticulum membrane] => 833.3734 triglyceride backbone [endoplasmic reticulum membrane] + 256.42888 C16:0 chain [cytoplasm] + 254.413 C16:1 chain [cytoplasm] + 284.48264 C18:0 chain [cytoplasm]
- (r_3733): phosphatidylcholine (1-18:0, 2-16:1) [endoplasmic reticulum membrane] <=> phosphatidylcholine (1-18:0, 2-16:1) [lipid particle]
- (r_3509): myristate [cytoplasm] <=> myristate [endoplasmic reticulum membrane]
- (r_4398): H+ [cytoplasm] + Ala-Gln [cytoplasm] <=> H+ [extracellular region] + Ala-Gln [extracellular region]. Genes: DAL5 or PTR2
- (r_3531): oxygen [cytoplasm] <=> oxygen [endoplasmic reticulum membrane]
- (r_3705): triglyceride (1-16:1, 2-18:1, 3-16:0) [endoplasmic reticulum membrane] <=> triglyceride (1-16:1, 2-18:1, 3-16:0) [lipid particle]
- (r_4125): 1000 cardiolipin (1-18:1, 2-16:1, 3-18:1, 4-16:1) [mitochondrion] => 1401.911804 cardiolipin backbone [mitochondrion] + 508.826 C16:1 chain [cytoplasm] + 564.93352 C18:1 chain [cytoplasm]
- (r_1707): D-arabinose [cytoplasm] <=> D-arabinose [extracellular region]. Genes: HXT4 or HXT7
- (r_2037): TRX1 [cytoplasm] <=> TRX1 [peroxisome]
- (r_1732): 2'-deoxyguanosine [extracellular region] => 2'-deoxyguanosine [cytoplasm]
